Cysteine biosynthesis in Pseudoalteromonas phenolica KCTC 12086

Genome GCF_001444405.1 (Gammaproteobacteria); 7 of 8 orthologous groups present.

- CysN, Sulfate adenylyltransferase large subunit (COG2895; EC 2.7.7.4): PP2015_RS00970 (WP_058028503.1, 471 aa)
- CysC, Adenylylsulfate kinase (COG0529; EC 2.7.1.25): PP2015_RS00960 (WP_058028501.1, 198 aa)
- CysH, Phosphoadenylyl sulfate (PAPS) reductase (COG0175; EC 1.8.4.8): PP2015_RS00565 (WP_058028427.1, 246 aa), PP2015_RS00975 (WP_058028504.1, 299 aa)
- CysJ, Sulfite reductase alpha subunit (flavoprotein) (COG0369; EC 1.8.1.2): PP2015_RS00555 (WP_058028425.1, 604 aa), PP2015_RS18720 (WP_058032023.1, 454 aa)
- CysI, Sulfite reductase beta subunit (hemoprotein) (COG0155; EC 1.8.1.2): PP2015_RS00560 (WP_058028426.1, 572 aa)
- CysE, Serine acetyltransferase (COG1045; EC 2.3.1.30): PP2015_RS12635 (WP_058030683.1, 273 aa)
- CysK, Cysteine synthase (COG0031; EC 2.5.1.47): PP2015_RS11905 (WP_058030546.1, 322 aa), PP2015_RS18645 (WP_058032008.1, 347 aa)
Not found in this genome: MET3 (COG2046)
